Glycogen metabolism in Apaloderma vittatum

Class: Glycan biosynthesis. Proteins placed by automatic annotation (unreviewed entries).

Other members. Genes: N311_12454 (A0A091MY47), N311_08398 (A0A091NHF0), N311_02645 (A0A091NLC0)
